D-galactose degradation I (Leloir pathway)

Organism: Quercus lobata
Source: ValleyoakCyc enzyme list, placed on PMN pathways by enzyme name (computationally predicted pathway/genome database)

Steps:
1. UDP-α-D-galactose <=> UDP-α-D-glucose (EC 5.1.3.2; UDPGLUCEPIM-RXN)
   enzyme: UDP-glucose 4-epimerase, encoded by QL05P087180, QL06P012801, QL09P045240, QL02P030213, QL10P028621, QL10P029380, QL11P055471, QL11P055486, QL11P055774, QL12P017699, QL03P017109, QL03P017392
   follows step 4
2. β-D-galactopyranose => α-D-galactopyranose (EC 5.1.3.3; ALDOSE1EPIM-RXN)
   enzyme: aldose 1-epimerase, encoded by QL06P003735, QL10P016156, QL10P029836, QL10P030255, QL02P081175, QL02P081190, QL93P0043_0009
3. α-D-galactopyranose + ATP => H+ + α-D-galactose 1-phosphate + ADP (EC 2.7.1.6; GALACTOKIN-RXN)
   enzyme: galactokinase, encoded by QL06P012801
4. UDP-α-D-glucose + α-D-galactose 1-phosphate => UDP-α-D-galactose + α-D-glucopyranose 1-phosphate (EC 2.7.7.12; GALACTURIDYLYLTRANS-RXN)
   enzyme: UDP-glucose:alpha-D-galactose-1-phosphate uridylyltransferase, encoded by QL07P019666
   follows step 1
5. α-D-glucopyranose 1-phosphate <=> D-glucopyranose 6-phosphate (EC 5.4.2.2; PHOSPHOGLUCMUT-RXN)
   enzyme: phosphoglucomutase, encoded by QL08P055739, QL09P015187, QL11P006190, QL03P033645, QL03P033690, QL03P034037

Genes (26): QL05P087180, GALK, QL09P045240, QL02P030213, QL10P028621, QL10P029380, QL11P055471, QL11P055486, QL11P055774, UGE1, QL03P017109, QL03P017392, QL06P003735, QL10P016156, QL10P029836, QL10P030255, QL02P081175, QL02P081190, QL93P0043_0009, QL07P019666, QL08P055739, QL09P015187, QL11P006190, QL03P033645, QL03P033690, QL03P034037

Identifier: PWY-6317
Synonyms: Leloir pathway
Pathway class: Galactose Degradation
Linked pathways: β-D-galactopyranose -> lactose degradation III; α-D-glucopyranose 1-phosphate -> glucose and glucose-1-phosphate degradation; D-glucopyranose 6-phosphate -> glycolysis I (from glucose 6-phosphate)
Evidence in the reference record: experimental

Summary (from the reference record of this pathway):
Summary from MetaCyc: The enzymes of the Leloir pathway (here named galactose degradation I (Leloir pathway)) catalyze the conversion of D-galactose to the more metabolically versatile D-glucopyranose 6-phosphate. This pathway is required since galactose itself cannot be used for glycolysis directly. In most organisms five enzymes are required to catalyze this conversion: a galactose-1-epimerase, a galactokinase, a galactose-1-phosphate uridylyltransferase, a UDP-glucose 4-epimerase, and a β-phosphoglucomutase. Galactose-1-epimerase participates by producing the galactokinase substrate α-D-galactose from its β-anomer [PMID 8647345]. The only product of this pathway is β-D-glucose 6-phosphate. The other product, UDP-α-D-glucose, is consumed by galactose-1-phosphate uridylyltransferase, forming a cycle. The cycle requires an initial amount of UDP-α-D-glucose, which is produced by EC 2.7.7.9, UTP—glucose-1-phosphate uridylyltransferase. The only difference between this pathway and the one described in D-galactose degradation V (Leloir pathway) is at the end of the pathway. Here α-D-glucose 1-phosphate first mutarotates spontaneously to form β-D-glucose 1-phosphate, which is converted to β-D-glucose 6-phosphate by EC 5.4.2.6, β-phosphoglucomutase. In D-galactose degradation V (Leloir pathway) α-D-glucose 1-phosphate is converted directly to D-glucopyranose 6-phosphate by the action of EC 5.4.2.2, phosphoglucomutase (α-D-glucose-1,6-bisphosphate-dependent) or EC 5.4.2.5, phosphoglucomutase (glucose-cofactor).
